Organism: Stappia taiwanensis. Proteins placed by automatic annotation (unreviewed entries).

Member: glucosamine-1-phosphate N-acetyltransferase (EC 2.3.1.157); UDP-N-acetylglucosamine diphosphorylase (EC 2.7.7.23). Genes: glmU (H1W37_16015, A0A838XTU9)
  alpha-D-glucosamine 1-phosphate + acetyl-CoA = N-acetyl-alpha-D-glucosamine 1-phosphate + CoA + H(+) [RHEA:13725]
  N-acetyl-alpha-D-glucosamine 1-phosphate + UTP + H(+) = UDP-N-acetyl-alpha-D-glucosamine + diphosphate [RHEA:13509]
Member: UDP-3-O-(3-hydroxymyristoyl)glucosamine N-acyltransferase (EC 2.3.1.191). Genes: lpxD (H1W37_01465, A0A838XTB3)
  a UDP-3-O-[(3R)-3-hydroxyacyl]-alpha-D-glucosamine + a (3R)-hydroxyacyl-[ACP] = a UDP-2-N,3-O-bis[(3R)-3-hydroxyacyl]-alpha-D-glucosamine + holo-[ACP] + H(+) [RHEA:53836]
Member: lipid-A-disaccharide synthase (EC 2.4.1.182). Genes: lpxB (H1W37_01485, A0A838XNI2)
  a lipid X + a UDP-2-N,3-O-bis[(3R)-3-hydroxyacyl]-alpha-D-glucosamine = a lipid A disaccharide + UDP + H(+) [RHEA:67828]

Pathway: LPS lipid A biosynthesis (bacterial outer membrane biogenesis) in Stappia taiwanensis.
